SMAD2/SMAD3:SMAD4 heterotrimer regulates transcription

Organism: Saccharomyces cerevisiae
Source: Reactome R-SCE-2173796; GO: positive regulation of transcription by RNA polymerase II (GO:0045944)

Inferred computationally, by protein orthology, from the curated human pathway; names of forms and residue numbers follow that pathway's proteins.

Parent pathway: Transcriptional activity of SMAD2/SMAD3:SMAD4 heterotrimer

Evidence (PubMed): 14657019, 18568018, 11013220, 15150273, 11294908, 10022869, 12150994, 19914168, 22275377, 12592392, 10934479, 11274402

Steps:

(1) FURIN translocates to the plasma membrane
Inputs: FURIN (KEX2) [Golgi membrane]
Outputs: FURIN (KEX2) [plasma membrane]
Evidence (PubMed): 15100235

Participating genes (1): KEX2